Organism: Tarenaya hassleriana
Source: MapMan bin assignment (PLAZA 5.0)

Genes assigned to this bin (3):
- THA.LOC104805205
- THA.LOC104803337
- THA.LOC104814946

MapMan bin: Carbohydrate metabolism > oxidative pentose phosphate pathway > oxidative phase > 6-phosphogluconolactonase
Identifier: 3.9.1.2
Parent bin: Carbohydrate metabolism > oxidative pentose phosphate pathway > oxidative phase
